Pathway: Taurine and hypotaurine metabolism - Pogona vitticeps (central bearded dragon)
KEGG pathway pvt00430
Organism: Pogona vitticeps (central bearded dragon) (Eukaryotes > Animals > Reptiles > Squamata)
The steps and any description are KEGG's general ones. This genome's genes are matched to them by orthology.
Class: Metabolism > Metabolism of other amino acids

[Reactions]
* L-Cysteine => 3-Sulfino-L-alanine. L-Cysteine + Oxygen <=> 3-Sulfino-L-alanine (R00893, EC 1.13.11.20). Catalysed by cysteine dioxygenase: CDO1 (110072047).
* L-Cysteate => Taurine. L-Cysteate <=> Taurine + CO2 (R01682, EC 4.1.1.15, 4.1.1.29). Catalysed by glutamate decarboxylase: GAD2 (110083191), 110075430, GAD1 (110076906); sulfinoalanine decarboxylase / aspartate 1-decarboxylase: GADL1 (110086843), CSAD (110070432).
* Taurine => 5-L-Glutamyl-taurine. (5-L-Glutamyl)-peptide + Taurine <=> Peptide + 5-L-Glutamyl-taurine (R01687, EC 2.3.2.2). Catalysed by gamma-glutamyltranspeptidase / glutathione hydrolase: 110073029, GGT7 (110083037); gamma-glutamyltranspeptidase / glutathione hydrolase / leukotriene-C4 hydrolase: GGT1 (110081928), GGT5 (110081999).
* Taurine => Taurocholate. Choloyl-CoA + Taurine <=> CoA + Taurocholate (R03720, EC 2.3.1.65). Catalysed by bile acid-CoA:amino acid N-acyltransferase: BAAT (110078385).
* 3-Sulfino-L-alanine => Hypotaurine. 3-Sulfino-L-alanine <=> Hypotaurine + CO2 (R02466, EC 4.1.1.15, 4.1.1.29). Catalysed by glutamate decarboxylase: GAD2, 110075430, GAD1; sulfinoalanine decarboxylase / aspartate 1-decarboxylase: GADL1, CSAD.
* Hypotaurine => Taurine. Hypotaurine + NADPH + H+ + Oxygen <=> Taurine + NADP+ + H2O (R12959, EC 1.8.1.-). Catalysed by dimethylaniline monooxygenase (N-oxide forming) / hypotaurine monooxygenase: 110089833, 110081670, FMO1 (110090854), 110090855, 110090856, 110090859.
* Cysteamine => Hypotaurine. Cysteamine + Oxygen <=> Hypotaurine (R02467, EC 1.13.11.19). Catalysed by cysteamine dioxygenase: ADO (110078729).

[Compounds on the reference map, across all species]
Pyruvate; Acetyl-CoA; L-Glutamate; 2-Oxoglutarate; Acetate; L-Alanine; Acetaldehyde; Sulfite; L-Cysteine; Acetyl phosphate; Taurine; L-Cysteate; Hypotaurine; Sulfoacetaldehyde; 3-Sulfino-L-alanine; Cysteamine; Taurocyamine; N-Phosphotaurocyamine; Taurocholate; 2-Hydroxyethanesulfonate; 5-L-Glutamyl-taurine; Aminoacetaldehyde; Sulfoacetate; Sulfoacetyl-CoA

[Related pathways]
* Cysteine and methionine metabolism; Glutathione metabolism; Pyruvate metabolism; Sulfur metabolism
